Organism: Gluconobacter oxydans 621H. Proteins placed by automatic annotation (unreviewed entries).

Other members. Genes: GOX2260 (Q5FNQ3)

Pathway: hopanoid biosynthesis (secondary metabolite biosynthesis) in Gluconobacter oxydans 621H.
